16bestgem Saccharina japonica: glycolysis II (from fructose 6-phosphate)
Organism: Saccharina japonica
10 reactions and 67 genes.

1. 2-Phospho-D-glycerate hydro-lyase
   2-phospho-D-glycerate ⇌ phosphoenolpyruvate + H2O  (cytosol)
   Genes: (SJ13450) or (SJ08386) or (SJ17529) or (SJ18789)

2. ATP:pyruvate O2-phosphotransferase
   H+ + phosphoenolpyruvate + ADP → pyruvate + ATP  (cytosol)
   Genes: (SJ13451) or (SJ17585) or (SJ18193 and SJ18192) or (SJ03153) or (SJ18192) or (SJ18193) or (SJ15790)

3. phosphoglycerate mutase
   2-phospho-D-glycerate ⇌ 3-phospho-D-glycerate  (cytosol)
   Genes: (SJ09590) or (SJ13678) or (SJ08424 and SJ15529) or (SJ12497) or (SJ12299) or (SJ01345) or (SJ14704) or (SJ14984) or (SJ14916) or (SJ21685)

4. ATP:3-phospho-D-glycerate 1-phosphotransferase
   3-phospho-D-glycerate + ATP ⇌ 3-phospho-D-glyceroyl phosphate + ADP  (cytosol)
   Genes: (SJ18892) or (SJ19144) or (SJ10780) or (SJ05024) or (SJ10735) or (SJ18020) or (SJ15971) or (SJ11975) or (SJ18020 and SJ15971) or (SJ10780 and SJ15992) or (SJ15991)

5. D-Glyceraldehyde-3-phosphate:NAD+ oxidoreductase(phosphorylating)
   D-glyceraldehyde 3-phosphate + phosphate + NAD+ ⇌ H+ + 3-phospho-D-glyceroyl phosphate + NADH  (cytosol)
   Genes: (SJ00348) or (SJ05251) or (SJ07665) or (SJ05154) or (SJ14154) or (SJ05204) or (SJ15388) or (SJ07665 and SJ05204)

6. 2-Phospho-D-glycerate 2,3-phosphomutase
   2-phospho-D-glycerate ⇌ 3-phospho-D-glycerate  (cytosol)
   Genes: (SJ13678) or (SJ09590) or (SJ14916) or (SJ15947) or (SJ12497) or (SJ21685) or (SJ08424 and SJ15529) or (SJ12299)

7. 6-phosphofructokinase
   ATP + β-D-fructofuranose 6-phosphate → H+ + ADP + β-D-fructofuranose 1,6-bisphosphate  (cytosol)
   Genes: (SJ02434 and SJ04582) or (SJ02434) or (SJ21911) or (SJ04582) or (SJ06011) or (SJ16394)

8. 1,6-Diphosphofructose aldolase
   β-D-fructofuranose 1,6-bisphosphate ⇌ D-glyceraldehyde 3-phosphate + glycerone phosphate  (cytosol)
   Genes: (SJ12479) or (SJ13560) or (SJ09569 and SJ09130) or (SJ21513) or (SJ22520) or (SJ17481) or (SJ00623) or (SJ02885) or (SJ09130) or (SJ09569) or (SJ00903) or (SJ12479 and SJ22520) or (SJ16350 and SJ16351) or (SJ17964)

9. D-Glyceraldehyde-3-phosphate ketol-isomerase
   D-glyceraldehyde 3-phosphate ⇌ glycerone phosphate  (cytosol)
   Genes: (SJ10780) or (SJ07665) or (SJ15388) or (SJ21027) or (SJ11011) or (SJ21027 and SJ11011)

10. D-fructose 1,6-diphosphatase
   β-D-fructofuranose 1,6-bisphosphate + H2O → β-D-fructofuranose 6-phosphate + phosphate  (cytosol)
   Genes: (SJ01254) or (SJ20807) or (SJ13518) or (SJ16950) or (SJ10463) or (SJ14175) or (SJ14175 and SJ16950) or (SJ17320) or (SJ14821)

Genes: SJ13450, SJ08386, SJ17529, SJ18789, SJ09590, SJ13678, SJ08424, SJ15529, SJ12497, SJ12299, SJ01345, SJ14704, SJ14984, SJ14916, SJ21685, SJ02434, SJ04582, SJ21911, SJ06011, SJ16394, SJ12479, SJ13560, SJ09569, SJ09130, SJ21513, SJ22520, SJ17481, SJ00623, SJ02885, SJ00903, SJ16350, SJ16351, SJ17964, SJ01254, SJ20807, SJ13518, SJ16950, SJ10463, SJ14175, SJ17320, SJ14821, SJ00348, SJ05251, SJ07665, SJ05154, SJ14154, SJ05204, SJ15388, SJ13451, SJ17585, SJ18193, SJ18192, SJ03153, SJ15790, SJ18892, SJ19144, SJ10780, SJ05024, SJ10735, SJ18020, SJ15971, SJ11975, SJ15992, SJ15991, SJ15947, SJ21027, SJ11011